Chromatin organisation > post-translational histone modification > histone phosphorylation > protein kinase (AURORA)
Glycine max, MapMan bin assignment (MapMan store resource 533)

Identifier: 12.3.3.1
Parent bin: Chromatin organisation > post-translational histone modification > histone phosphorylation

Genes assigned to this bin (5):
glyma.01g145100, LOC100775451, LOC100775802, LOC100800111, LOC100803678
